A KEGG organism pathway
Organism: Osmia lignaria (orchard mason bee) (Eukaryotes > Animals > Insects > Hymenoptera)
Derived from the reference map by orthology, which does not show that the pathway is active here.

## Reaction sequence 1 (genes listed for only part of it)
1) 4-Hydroxybenzoate + all-trans-Polyprenyl diphosphate => 4-Hydroxy-3-polyprenylbenzoate. all-trans-Polyprenyl diphosphate + 4-Hydroxybenzoate <=> 4-Hydroxy-3-polyprenylbenzoate + Diphosphate (R05000, EC 2.5.1.39). Catalysed by 4-hydroxybenzoate polyprenyltransferase: 117610075.
2) 4-Hydroxy-3-polyprenylbenzoate => 3,4-Dihydroxy-5-polyprenylbenzoate. 4-Hydroxy-3-polyprenylbenzoate + 2 Reduced [2Fe-2S] ferredoxin + Oxygen + 2 H+ <=> 3,4-Dihydroxy-5-polyprenylbenzoate + 2 Oxidized [2Fe-2S] ferredoxin + H2O (R08770, EC 1.14.15.45). Catalysed by 4-hydroxy-3-polyprenylbenzoate 5-hydroxylase / 2-methoxy-6-polyprenylphenol 4-hydroxylase: 117602962.
3) 3,4-Dihydroxy-5-polyprenylbenzoate => 3-Methoxy-4-hydroxy-5-polyprenylbenzoate. 3,4-Dihydroxy-5-polyprenylbenzoate + S-Adenosyl-L-methionine <=> 3-Methoxy-4-hydroxy-5-polyprenylbenzoate + S-Adenosyl-L-homocysteine (R08771, EC 2.1.1.114). Catalysed by polyprenyldihydroxybenzoate methyltransferase / 3-demethylubiquinol 3-O-methyltransferase: 117606599.
4) 3-Methoxy-4-hydroxy-5-polyprenylbenzoate => 2-Polyprenyl-6-methoxyphenol. 3-Methoxy-4-hydroxy-5-polyprenylbenzoate <=> 2-Polyprenyl-6-methoxyphenol + CO2 (R08772, EC 4.1.1.130). Catalysed by 4-hydroxy-3-methoxy-5-polyprenylbenzoate decarboxylase: 117601975.
5) 2-Polyprenyl-6-methoxyphenol => 2-Methoxy-6-all-trans-polyprenyl-1,4-benzoquinol. 2-Polyprenyl-6-methoxyphenol + 2 Reduced [2Fe-2S] ferredoxin + Oxygen + 2 H+ <=> 2-Methoxy-6-all-trans-polyprenyl-1,4-benzoquinol + 2 Oxidized [2Fe-2S] ferredoxin + H2O (R13426, EC 1.14.15.46). Catalysed by 4-hydroxy-3-polyprenylbenzoate 5-hydroxylase / 2-methoxy-6-polyprenylphenol 4-hydroxylase: 117602962.
6) 2-Methoxy-6-all-trans-polyprenyl-1,4-benzoquinol => 5-Methoxy-2-methyl-3-(all-trans-polyprenyl)benzene-1,4-diol. S-Adenosyl-L-methionine + 2-Methoxy-6-all-trans-polyprenyl-1,4-benzoquinol <=> S-Adenosyl-L-homocysteine + 5-Methoxy-2-methyl-3-(all-trans-polyprenyl)benzene-1,4-diol (R09737, EC 2.1.1.201). Catalysed by 2-methoxy-6-polyprenyl-1,4-benzoquinol methylase: 117610111.
7) 5-Methoxy-2-methyl-3-(all-trans-polyprenyl)benzene-1,4-diol <=> 2-Polyprenyl-3-methyl-6-methoxy-1,4-benzoquinone. Reaction R13456. No gene is listed for this step.
8) 2-Polyprenyl-3-methyl-6-methoxy-1,4-benzoquinone => 2-Polyprenyl-3-methyl-5-hydroxy-6-methoxy-1,4-benzoquinone. 2-Polyprenyl-3-methyl-6-methoxy-1,4-benzoquinone + NADH + Oxygen <=> 2-Polyprenyl-3-methyl-5-hydroxy-6-methoxy-1,4-benzoquinone + NAD+ + H2O (R13408, EC 1.14.13.253). Catalysed by 3-demethoxyubiquinone 3-hydroxylase (NADH): 117610031.
9) 2-Polyprenyl-3-methyl-5-hydroxy-6-methoxy-1,4-benzoquinone <=> Ubiquinone. 2-Polyprenyl-3-methyl-5-hydroxy-6-methoxy-1,4-benzoquinone + S-Adenosyl-L-methionine <=> Ubiquinone + S-Adenosyl-L-homocysteine (R08781, EC 2.1.1.64). Catalysed by polyprenyldihydroxybenzoate methyltransferase / 3-demethylubiquinol 3-O-methyltransferase: 117606599.

## Further reactions
5-Methoxy-2-methyl-3-(all-trans-polyprenyl)benzene-1,4-diol => 3-Demethylubiquinol. 5-Methoxy-2-methyl-3-(all-trans-polyprenyl)benzene-1,4-diol + Reduced acceptor + Oxygen <=> 3-Demethylubiquinol + Acceptor + H2O (R12067, EC 1.14.99.60). Catalysed by 3-demethoxyubiquinol 3-hydroxylase: 117610031.
Phylloquinol => Vitamin K1 epoxide. Gla protein + Vitamin K1 epoxide + H2O <=> Gla protein precursor + Phylloquinol + CO2 + Oxygen (R05144, EC 4.1.1.90). Catalysed by vitamin K-dependent gamma-carboxylase: 117605688.
Links 2-Polyprenyl-3-methyl-6-methoxy-1,4-benzoquinone and 2-Polyprenyl-3-methyl-5-hydroxy-6-methoxy-1,4-benzoquinone. 2-Polyprenyl-3-methyl-6-methoxy-1,4-benzoquinone + Reduced acceptor + Oxygen <=> 2-Polyprenyl-3-methyl-5-hydroxy-6-methoxy-1,4-benzoquinone + Acceptor + H2O (R08775, EC 1.14.13.-). Catalysed by 3-demethoxyubiquinol 3-hydroxylase: 117610031.
Menaquinol => 2,3-Epoxymenaquinone. 2,3-Epoxymenaquinone + Gla protein + H2O <=> Menaquinol + Gla protein precursor + CO2 + Oxygen (R09991, EC 4.1.1.90). Catalysed by vitamin K-dependent gamma-carboxylase: 117605688.
L-Tyrosine => 3-(4-Hydroxyphenyl)pyruvate. L-Tyrosine + 2-Oxoglutarate <=> 3-(4-Hydroxyphenyl)pyruvate + L-Glutamate (R00734, EC 2.6.1.5). Catalysed by tyrosine aminotransferase: 117609026.
3-(4-Hydroxyphenyl)pyruvate => Homogentisate. 3-(4-Hydroxyphenyl)pyruvate + Oxygen <=> Homogentisate + CO2 (R02521, EC 1.13.11.27). Catalysed by 4-hydroxyphenylpyruvate dioxygenase: 117605247.
4-Coumarate => p-Coumaroyl-CoA. ATP + 4-Coumarate + CoA <=> AMP + Diphosphate + p-Coumaroyl-CoA (R01616, EC 6.2.1.12). Catalysed by 4-coumarate--CoA ligase: 117603155.
2-Hexaprenyl-3-methyl-5-hydroxy-6-methoxy-1,4-benzoquinone => Ubiquinone. 2-Hexaprenyl-3-methyl-5-hydroxy-6-methoxy-1,4-benzoquinone + S-Adenosyl-L-methionine <=> Ubiquinone-6 + S-Adenosyl-L-homocysteine (R02175, EC 2.1.1.64). Catalysed by polyprenyldihydroxybenzoate methyltransferase / 3-demethylubiquinol 3-O-methyltransferase: 117606599.
S-Adenosyl-L-methionine + 3-Demethylubiquinone-9 <=> S-Adenosyl-L-homocysteine + Ubiquinone-9 (R07235, EC 2.1.1.64). Catalysed by polyprenyldihydroxybenzoate methyltransferase / 3-demethylubiquinol 3-O-methyltransferase: 117606599.
2-Polyprenyl-6-methoxyphenol + Oxygen <=> 2-Polyprenyl-6-methoxy-1,4-benzoquinone + H2O (R08773, EC 1.14.13.-). Catalysed by 4-hydroxy-3-polyprenylbenzoate 5-hydroxylase / 2-methoxy-6-polyprenylphenol 4-hydroxylase: 117602962.
2-Polyprenyl-6-methoxy-1,4-benzoquinone + S-Adenosyl-L-methionine <=> 2-Polyprenyl-3-methyl-6-methoxy-1,4-benzoquinone + S-Adenosyl-L-homocysteine (R08774). Catalysed by 2-methoxy-6-polyprenyl-1,4-benzoquinol methylase: 117610111.

The pathway described above: Ubiquinone and other terpenoid-quinone biosynthesis - Osmia lignaria (orchard mason bee)
KEGG pathway olg00130
Class: Metabolism > Metabolism of cofactors and vitamins

Ubiquinone (UQ), also called coenzyme Q, and plastoquinone (PQ) are electron carriers in oxidative phosphorylation and photosynthesis, respectively. The quinoid nucleus of ubiquinone is derived from the shikimate pathway; 4-hydroxybenzoate is directly formed from chorismate in bacteria, while it can be formed from either chorismate or tyrosine in yeast. The following biosynthesis of terpenoid moiety involves reactions of prenylation, decarboxylation, and three hydroxylations alternating with three methylations. The order of these reactions are somewhat different between bacteria and yeast. Phylloquinone (vitamin K1), menaquinone (vitamin K2), and tocopherol (vitamin E) are fat-soluble vitamins. Phylloquinone is a compound present in all photosynthetic plants serving as a cofactor for photosystem I-mediated electron transport. Menaquinone is an obligatory component of the electron-transfer pathway in bacteria.

## Modules complete in this genome
Ubiquinone biosynthesis, eukaryotes, 4-hydroxybenzoate + polyprenyl-PP => ubiquinone (M00128)
